Organism: Amycolatopsis umgeniensis. Proteins placed by automatic annotation (unreviewed entries).

Sub-pathway: alpha-ribazole from 5,6-dimethylbenzimidazole
Step 1 of 2: nicotinate-nucleotide--dimethylbenzimidazole phosphoribosyltransferase (EC 2.4.2.21). Genes: cobT (HDA45_001697, A0A841AYJ6), HDA45_005941 (A0A841BBG4)
  5,6-dimethylbenzimidazole + nicotinate beta-D-ribonucleotide = alpha-ribazole 5'-phosphate + nicotinate + H(+) [RHEA:11196]

Pathway: alpha-ribazole biosynthesis (nucleoside biosynthesis) in Amycolatopsis umgeniensis.
